XMP biosynthesis via de novo pathway in Pseudoalteromonas ulvae

Class: Purine metabolism. Proteins placed by automatic annotation (unreviewed entries).

Sub-pathway: XMP from IMP
Step 1 of 1: IMP dehydrogenase (EC 1.1.1.205). Genes: guaB (B1199_02140, A0A244CTZ5)
  IMP + NAD(+) + H2O = XMP + NADH + H(+) [RHEA:11708]
